Riboflavin biosynthesis in Flaviramulus basaltis

Class: Cofactor biosynthesis. Proteins placed by automatic annotation (unreviewed entries).

Sub-pathway: 2-hydroxy-3-oxobutyl phosphate from D-ribulose 5-phosphate
Step 1 of 1: 3,4-dihydroxy-2-butanone-4-phosphate synthase (EC 4.1.99.12). Genes: ribB (SAMN05428642_10458, A0A1K2IQ27)
  D-ribulose 5-phosphate = (2S)-2-hydroxy-3-oxobutyl phosphate + formate + H(+) [RHEA:18457]

Sub-pathway: 5-amino-6-(D-ribitylamino)uracil from GTP
Step 2 of 4: diaminohydroxyphosphoribosylaminopyrimidine deaminase (EC 3.5.4.26); 5-amino-6-(5-phosphoribosylamino)uracil reductase (EC 1.1.1.193). Genes: SAMN05428642_102575 (A0A1K2IIC9)
  2,5-diamino-6-hydroxy-4-(5-phosphoribosylamino)-pyrimidine + H2O + H(+) = 5-amino-6-(5-phospho-D-ribosylamino)uracil + NH4(+) [RHEA:21868]
  5-amino-6-(5-phospho-D-ribitylamino)uracil + NADP(+) = 5-amino-6-(5-phospho-D-ribosylamino)uracil + NADPH + H(+) [RHEA:17845]

Sub-pathway: riboflavin from 2-hydroxy-3-oxobutyl phosphate and 5-amino-6-(D-ribitylamino)uracil
Step 1 of 2: 6,7-dimethyl-8-ribityllumazine synthase (EC 2.5.1.78). Genes: ribH (SAMN05428642_10357, A0A1K2ILI6)
  (2S)-2-hydroxy-3-oxobutyl phosphate + 5-amino-6-(D-ribitylamino)uracil = 6,7-dimethyl-8-(1-D-ribityl)lumazine + phosphate + 2 H2O + H(+) [RHEA:26152]
